Lipid metabolism > lipid degradation > triacylglycerol lipase activities > diacyl-/triacylglycerol lipase activities > lipase (OBL)
Coffea canephora, MapMan bin assignment (PLAZA 5.0)

Identifier: 5.7.1.2.3
Parent bin: Lipid metabolism > lipid degradation > triacylglycerol lipase activities > diacyl-/triacylglycerol lipase activities

Genes assigned to this bin (9):
Cc00_g26450, Cc01_g04510, Cc04_g00570, Cc06_g16590, Cc07_g06040, Cc07_g06060, Cc10_g04510, Cc10_g08920, Cc10_g08940
